Organism: Aspergillus fumigatus A1163. Proteins placed by automatic annotation (unreviewed entries).

Sub-pathway: UDP-alpha-D-glucuronate from UDP-alpha-D-glucose
Step 1 of 1: UDP-glucose 6-dehydrogenase (EC 1.1.1.22). Genes: AFUB_016410 (B0XP81), AFUB_085660 (B0YAS4)
  UDP-alpha-D-glucose + 2 NAD(+) + H2O = UDP-alpha-D-glucuronate + 2 NADH + 3 H(+) [RHEA:23596]

Pathway: UDP-alpha-D-glucuronate biosynthesis (nucleotide-sugar biosynthesis) in Aspergillus fumigatus A1163.
